Pathway: Virion - Flavivirus and Alphavirus - Paramisgurnus dabryanus (large-scale loach)
KEGG pathway pdab03264
Organism: Paramisgurnus dabryanus (large-scale loach) (Eukaryotes > Animals > Fishes > Cypriniformes)
Genes are placed on KEGG's reference pathway by orthology. The organism may not use every step.
Class: Genetic Information Processing > Information processing in viruses

Genes
tyro3 (135735037): TYRO3 protein tyrosine kinase 3 [K05116; EC 2.7.10.1]
phb1 (135770731): (RefSeq) prohibitin 1 [K17080]
